Organism: Dysgonomonas gadei ATCC BAA-286
Category: Metabolic
Propagated by homology from PW002072

Description
Adenosine is first incorporated into the cytosol through either a nupG or a nupC transporter. Once in the cytosol, adenosine is degraded into adenine by reacting with a water and a adenosine nucleosidase, releasing a D-ribofuranose and a adenine. The adenine then reacts with a PRPP through a adenine phosphoribosyltransferase resulting in the release of a pyrophosphate and an AMP . The AMP in turn reacts with a water molecule through a AMP nucleosidase resulting in the release of a D-ribofuranose 5-phosphate and a adenine.

Reactions among these elements
1. Adenosine monophosphate + Water => D-Ribose 5-phosphate + Adenine; enzyme: AMP nucleosidase
2. Adenosine monophosphate + Pyrophosphate <=> Adenine + Phosphoribosyl pyrophosphate; enzyme: Adenine phosphoribosyltransferase, adenine phosphoribosyltransferase
3. Adenosine + Water => β-D-ribofuranose + Adenine; enzyme: riboflavin synthase

Proteins
riboflavin synthase; Adenine phosphoribosyltransferase; AMP nucleosidase

Genes in the diagram
HMPREF9455_04001, HMPREF9455_02310, HMPREF9455_02922, apt, HMPREF9455_01186

Compounds and other labels in the diagram
Adenine; Adenosine; Adenosine monophosphate; D-Ribose 5-phosphate; Hydrogen Ion; Magnesium; Phosphoribosyl pyrophosphate; Protein; Pyrophosphate; Water; β-D-ribofuranose

Pathway: Adenine and Adenosine Salvage III (PW548228)